Inositol Phosphate Metabolism (SMP0063630, PW064608)

Organism: Mus musculus
Category: Metabolite Pathway / Metabolic
Propagated by homology from SMP0000462

Description:
Inositol phosphates are a group of molecules that are important for a number of cellular functions, such as cell growth, apoptosis, cell migration, endocytosis, and cell differentiation. Inositol phsosphates consist of an inositol (a sixfold alcohol of cyclohexane) phosphorylated at one or more positions. There are a number of different inositol phosphates found in mammals, distinguishable by the number and position of the phosphate groups. Inositol phosphate can be formed either as a product of phosphatidylinositol phosphate metabolism or from glucose 6-phosphate via the enzyme inositol-3-phosphate synthase 1. Conversion between the different types of inositol phosphates then occurs via a number of specific inositol phosphate kinases and phosphatases, which add (kinase) or remove (phosphatase) phosphate groups. The differing roles of the numerous inositol phosphates means that their metabolism must be tightly regulated. This is done via the localization and activation/deactivation of the various kinases and phosphatases, which can be found in the cytoplasm, nucleus or endoplasmic reticulum. The unphosphorylated inositol ring can be used to produce phosphoinositides through phosphatidylinositol phosphate metabolism.

Reactions and transport:
1. Glucose 6-phosphate => 1D-myo-Inositol 3-phosphate; EC 5.5.1.4; in Cytosol
2. 1D-myo-Inositol 3-phosphate + Water => Phosphate + myo-Inositol; in Cytosol
3. Myo-inositol 1-phosphate + Water => Phosphate + myo-Inositol; in Cytosol
4. Inositol 1,3,4-trisphosphate + Water => 1D-Myo-inositol 3,4-bisphosphate + Phosphoric acid; EC 3.1.3.57; in Cytosol
5. 1D-Myo-inositol 3,4-bisphosphate + Water => Phosphate + 1D-myo-Inositol 3-phosphate; catalysed by Phosphatidylinositol 3,4,5-trisphosphate-dependent Rac exchanger 1 protein (Prex1); EC 3.1.3.66; in Cytosol
6. Myo-inositol hexakisphosphate + Water => Phosphate + Inositol 1,3,4,5,6-pentakisphosphate; in Cytosol
7. Water + Inositol 1,3,4,5,6-pentakisphosphate => Phosphate + 1D-Myo-inositol 1,4,5,6-tetrakisphosphate; in Endoplasmic Reticulum Membrane
8. 2 Adenosine triphosphate + 1D-Myo-inositol 1,4,5,6-tetrakisphosphate => 2 Adenosine diphosphate + Inositol 1,3,4,5,6-pentakisphosphate; EC 2.7.1.151; in Cytosol
9. Adenosine triphosphate + Inositol 1,3,4,5,6-pentakisphosphate => Myo-inositol hexakisphosphate + Adenosine diphosphate; EC 2.7.1.158; in Cytosol
10. Adenosine triphosphate + Myo-inositol hexakisphosphate => Adenosine diphosphate + 5-Diphosphoinositol pentakisphosphate; catalysed by Inositol polyphosphate multikinase (Ipmk); EC 2.7.4.21; in Cytosol
11. 5-Diphosphoinositol pentakisphosphate + Water => Phosphate + Myo-inositol hexakisphosphate; catalysed by Diphosphoinositol polyphosphate phosphohydrolase 3-alpha (Nudt10); in Cytosol
12. Adenosine triphosphate + 5-Diphosphoinositol pentakisphosphate => Adenosine diphosphate + Bisdiphosphoinositol tetrakisphosphate; in Cytosol
13. Bisdiphosphoinositol tetrakisphosphate + Water => Phosphate + 5-Diphosphoinositol pentakisphosphate; catalysed by Diphosphoinositol polyphosphate phosphohydrolase 3-alpha (Nudt10); in Cytosol
14. Adenosine diphosphate + Inositol 1,3,4,5,6-pentakisphosphate => Adenosine triphosphate + D-Myo-inositol 3,4,5,6-tetrakisphosphate; in Cytosol
15. Adenosine triphosphate + Inositol 1,3,4,5-tetraphosphate => Adenosine diphosphate + Inositol 1,3,4,5,6-pentakisphosphate; EC 2.7.1.151; in Cytosol
16. Inositol 1,3,4-trisphosphate + Water => Phosphate + 1D-Myo-inositol 1,3-bisphosphate; catalysed by Phosphatidylinositol 3,4,5-trisphosphate-dependent Rac exchanger 1 protein (Prex1); EC 3.1.3.66; in Cytosol
17. Inositol 1,4,5-trisphosphate + Water => Phosphate + 1D-Myo-inositol 1,4-bisphosphate; catalysed by Phosphatidylinositol 3,4,5-trisphosphate 5-phosphatase 2 (Inppl1); EC 3.1.3.56; in Cytosol
18. 1D-Myo-inositol 1,4-bisphosphate + Water => D-Myo-inositol 4-phosphate + Phosphoric acid; EC 3.1.3.57; in Cytosol
19. D-Myo-inositol 4-phosphate + Water => Phosphate + myo-Inositol; in Cytosol
20. 1D-Myo-inositol 1,3,4,6-tetrakisphosphate + Adenosine triphosphate => Adenosine diphosphate + Inositol 1,3,4,5,6-pentakisphosphate; EC 2.7.1.151; in Cytosol
21. Inositol 1,4,5-trisphosphate + Adenosine triphosphate => Inositol 1,3,4,5-tetraphosphate + Adenosine diphosphate; EC 2.7.1.151; in Nucleus
22. Inositol 1,3,4,5-tetraphosphate + Water => Phosphate + Inositol 1,3,4-trisphosphate; catalysed by Phosphatidylinositol 3,4,5-trisphosphate 5-phosphatase 2 (Inppl1); EC 3.1.3.56; in Cytosol
23. Inositol 1,3,4-trisphosphate + Adenosine triphosphate => Adenosine diphosphate + Inositol 1,3,4,5-tetraphosphate; in Cytosol
24. Water + Inositol 1,3,4,5-tetraphosphate => Inositol 1,4,5-trisphosphate + Phosphate; in Endoplasmic Reticulum
25. Adenosine triphosphate + Inositol 1,4,5-trisphosphate => Adenosine diphosphate + Inositol 1,3,4,5-tetraphosphate; EC 2.7.1.127; in Cytosol
26. Inositol 1,4,5-trisphosphate + 2 Adenosine triphosphate => 1D-Myo-inositol 1,4,5,6-tetrakisphosphate + 2 Adenosine diphosphate; EC 2.7.1.151; in Nucleus
27. Adenosine triphosphate + Inositol 1,3,4-trisphosphate => 1D-Myo-inositol 1,3,4,6-tetrakisphosphate + Adenosine diphosphate; in Cytosol

Linked pathways:
Pentose Phosphate Pathway (SMP0000031) via Glucose 6-phosphate; Galactose Metabolism (SMP0000043) via Glucose 6-phosphate; Starch and Sucrose Metabolism (SMP0000058) via Glucose 6-phosphate; Phosphatidylinositol Phosphate Metabolism (SMP0000463) via myo-Inositol, Inositol 1,4,5-trisphosphate

Proteins:
Phosphatidylinositol 3,4,5-trisphosphate-dependent Rac exchanger 1 protein (Prex1, Q69ZK0); Phosphatidylinositol 3,4,5-trisphosphate 5-phosphatase 2 (Inppl1, Q6P549); Inositol polyphosphate multikinase (Ipmk, Q7TT16); Diphosphoinositol polyphosphate phosphohydrolase 3-alpha (Nudt10, P0C027)

Metabolites:
1D-Myo-inositol 1,3,4,6-tetrakisphosphate; 1D-Myo-inositol 1,3-bisphosphate; 1D-Myo-inositol 1,4,5,6-tetrakisphosphate; 1D-Myo-inositol 1,4-bisphosphate; 1D-Myo-inositol 3,4-bisphosphate; 1D-myo-Inositol 3-phosphate; 5-Diphosphoinositol pentakisphosphate; Adenosine diphosphate; Adenosine triphosphate; Bisdiphosphoinositol tetrakisphosphate; D-Myo-inositol 3,4,5,6-tetrakisphosphate; D-Myo-inositol 4-phosphate; Glucose 6-phosphate; Inositol 1,3,4,5,6-pentakisphosphate; Inositol 1,3,4,5-tetraphosphate; Inositol 1,3,4-trisphosphate; Inositol 1,4,5-trisphosphate; Myo-inositol 1-phosphate; Myo-inositol hexakisphosphate; Phosphate; Phosphoric acid; Water; myo-Inositol

References:
PMID 11493657, PMID 15740635, PMID 10574768, PMID 15489334, PMID 17121280, PMID 16141072